Glutathione metabolism - Sphingomonas aerolata
KEGG pathway saer00480
Organism: Sphingomonas aerolata (Prokaryotes > Bacteria > Alphaproteobacteria > Sphingomonas)
The steps and any description are KEGG's general ones. This genome's genes are matched to them by orthology.
Class: Metabolism > Metabolism of other amino acids

## Glutathione biosynthesis, glutamate => glutathione (module M00118, complete in this genome)
1) L-Glutamate => gamma-L-Glutamyl-L-cysteine. ATP + L-Glutamate + L-Cysteine <=> ADP + Orthophosphate + gamma-L-Glutamyl-L-cysteine (R00894, EC 6.3.2.2). Catalysed by glutamate---cysteine ligase: NEF64_04085.
2) gamma-L-Glutamyl-L-cysteine => Glutathione. ATP + gamma-L-Glutamyl-L-cysteine + Glycine <=> ADP + Orthophosphate + Glutathione (R00497, EC 6.3.2.3). Catalysed by glutathione synthase: gshB (NEF64_15000).

## Further reactions
* NADPH + Glutathione disulfide => NADP+ + Glutathione. 2 Glutathione + NADP+ <=> Glutathione disulfide + NADPH + H+ (R00115, EC 1.8.1.7). Catalysed by glutathione reductase (NADPH): gorA (NEF64_15175).
* Glutathione => Glutathione disulfide. Hydrogen peroxide + 2 Glutathione <=> Glutathione disulfide + 2 H2O (R00274, EC 1.11.1.9). Catalysed by glutathione peroxidase: NEF64_12610.
* Glutathione => Cys-Gly + L-Glutamate. Glutathione + H2O <=> Cys-Gly + L-Glutamate (R00494, EC 3.4.19.13). Catalysed by gamma-glutamyltranspeptidase / glutathione hydrolase: ggt (NEF64_16125), NEF64_16765.
* Cys-Gly => Glycine + L-Cysteine. Cys-Gly + H2O <=> L-Cysteine + Glycine (R00899, EC 3.4.11.1, 3.4.11.2). Catalysed by leucyl aminopeptidase: NEF64_10150, NEF64_12095; aminopeptidase N: pepN (NEF64_00340).
* Glutathione + L-Amino acid => (5-L-Glutamyl)-L-amino acid + Cys-Gly. Glutathione + L-Amino acid <=> Cys-Gly + (5-L-Glutamyl)-L-amino acid (R01262, EC 2.3.2.2). Catalysed by gamma-glutamyltranspeptidase / glutathione hydrolase: ggt, NEF64_16765.
* RX + Glutathione => R-S-Glutathione. RX + Glutathione <=> Halide + R-S-Glutathione (R03522, EC 2.5.1.18). Catalysed by glutathione S-transferase: NEF64_00350, NEF64_05705, NEF64_07405, NEF64_11290, NEF64_14775, NEF64_15465, NEF64_17455.
* R-S-Glutathione => R-S-Cysteinylglycine + L-Glutamate. R-S-Glutathione + H2O <=> R-S-Cysteinylglycine + L-Glutamate (R03916, EC 2.3.2.2). Catalysed by gamma-glutamyltranspeptidase / glutathione hydrolase: ggt, NEF64_16765.
* R-S-Cysteinylglycine => S-Substituted L-cysteine + Glycine. R-S-Cysteinylglycine + H2O <=> S-Substituted L-cysteine + Glycine (R04951, EC 3.4.11.1, 3.4.11.2). Catalysed by leucyl aminopeptidase: NEF64_10150, NEF64_12095; aminopeptidase N: pepN.
* Glutathione => Glutathione disulfide. 2 Glutathione + ROOH <=> Glutathione disulfide + H2O + ROH (R12578, EC 1.11.1.27). Catalysed by glutaredoxin/glutathione-dependent peroxiredoxin: NEF64_12000.
* NADP+ => NADPH. Isocitrate + NADP+ <=> 2-Oxoglutarate + CO2 + NADPH + H+ (R00267, EC 1.1.1.42). Catalysed by isocitrate dehydrogenase: NEF64_12590.
* NADP+ => NADPH. 6-Phospho-D-gluconate + NADP+ <=> D-Ribulose 5-phosphate + CO2 + NADPH + H+ (R01528, EC 1.1.1.44). Catalysed by 6-phosphogluconate dehydrogenase: gnd (NEF64_16025).
* NADP+ => NADPH. beta-D-Glucose 6-phosphate + NADP+ <=> D-Glucono-1,5-lactone 6-phosphate + NADPH + H+ (R02736, EC 1.1.1.363, 1.1.1.49). Catalysed by glucose-6-phosphate 1-dehydrogenase: zwf (NEF64_05295), zwf (NEF64_12665).
* L-Ornithine => Putrescine. L-Ornithine <=> Putrescine + CO2 (R00670, EC 4.1.1.17). Catalysed by ornithine decarboxylase: NEF64_13630.

## Modules complete in this genome
* Glutathione biosynthesis, glutamate => glutathione (M00118)
